Organism: Roseivivax lentus. Proteins placed by automatic annotation (unreviewed entries).

Sub-pathway: L-histidine from 5-phospho-alpha-D-ribose 1-diphosphate
Step 1 of 9: ATP phosphoribosyltransferase (EC 2.4.2.17). Genes: SAMN05421759_101695 (A0A1N7KF06)
  1-(5-phospho-beta-D-ribosyl)-ATP + diphosphate = 5-phospho-alpha-D-ribose 1-diphosphate + ATP [RHEA:18473]
Step 2 of 9: phosphoribosyl-ATP diphosphatase (EC 3.6.1.31). Genes: hisE (SAMN05421759_108109, A0A1N7NHR1)
  1-(5-phospho-beta-D-ribosyl)-ATP + H2O = 1-(5-phospho-beta-D-ribosyl)-5'-AMP + diphosphate + H(+) [RHEA:22828]
Step 3 of 9: phosphoribosyl-AMP cyclohydrolase (EC 3.5.4.19); phosphoribosyl-ATP diphosphatase (EC 3.6.1.31). Genes: hisI (SAMN05421759_102586, A0A1N7LCS1)
  1-(5-phospho-beta-D-ribosyl)-5'-AMP + H2O = 1-(5-phospho-beta-D-ribosyl)-5-[(5-phospho-beta-D-ribosylamino)methylideneamino]imidazole-4-carboxamide [RHEA:20049]
  1-(5-phospho-beta-D-ribosyl)-ATP + H2O = 1-(5-phospho-beta-D-ribosyl)-5'-AMP + diphosphate + H(+) [RHEA:22828]
Step 4 of 9: 1-(5-phosphoribosyl)-5-[(5-phosphoribosylamino)methylideneamino]imidazole-4-carboxamide isomerase (EC 5.3.1.16). Genes: hisA (SAMN05421759_108106, A0A1N7NHA9)
  1-(5-phospho-beta-D-ribosyl)-5-[(5-phospho-beta-D-ribosylamino)methylideneamino]imidazole-4-carboxamide = 5-[(5-phospho-1-deoxy-D-ribulos-1-ylimino)methylamino]-1-(5-phospho-beta-D-ribosyl)imidazole-4-carboxamide [RHEA:15469]
Step 5 of 9: imidazole glycerol-phosphate synthase (EC 4.3.2.10). Genes: hisF (SAMN05421759_108108, A0A1N7NHV2)
  5-[(5-phospho-1-deoxy-D-ribulos-1-ylimino)methylamino]-1-(5-phospho-beta-D-ribosyl)imidazole-4-carboxamide + L-glutamine = D-erythro-1-(imidazol-4-yl)glycerol 3-phosphate + 5-amino-1-(5-phospho-beta-D-ribosyl)imidazole-4-carboxamide + L-glutamate + H(+) [RHEA:24793]
Step 5 of 9: imidazole glycerol-phosphate synthase (EC 4.3.2.10); glutaminase (EC 3.5.1.2). Genes: hisH (SAMN05421759_108103, A0A1N7NHI0)
  5-[(5-phospho-1-deoxy-D-ribulos-1-ylimino)methylamino]-1-(5-phospho-beta-D-ribosyl)imidazole-4-carboxamide + L-glutamine = D-erythro-1-(imidazol-4-yl)glycerol 3-phosphate + 5-amino-1-(5-phospho-beta-D-ribosyl)imidazole-4-carboxamide + L-glutamate + H(+) [RHEA:24793]
  L-glutamine + H2O = L-glutamate + NH4(+) [RHEA:15889]
Step 6 of 9: imidazoleglycerol-phosphate dehydratase (EC 4.2.1.19). Genes: hisB (SAMN05421759_108102, A0A1N7NHD3)
  D-erythro-1-(imidazol-4-yl)glycerol 3-phosphate = 3-(imidazol-4-yl)-2-oxopropyl phosphate + H2O [RHEA:11040]
Step 7 of 9: histidinol-phosphate transaminase (EC 2.6.1.9). Genes: hisC (SAMN05421759_101213, A0A1N7JTE1)
  L-histidinol phosphate + 2-oxoglutarate = 3-(imidazol-4-yl)-2-oxopropyl phosphate + L-glutamate [RHEA:23744]
Step 9 of 9: histidinol dehydrogenase (EC 1.1.1.23). Genes: hisD (SAMN05421759_102660, A0A1N7LFK6)
  L-histidinol + 2 NAD(+) + H2O = L-histidine + 2 NADH + 3 H(+) [RHEA:20641]

Pathway: L-histidine biosynthesis (amino-acid biosynthesis) in Roseivivax lentus.
